Pathway: Amino sugar and nucleotide sugar metabolism - Sphaerospermopsis torques-reginae
KEGG pathway stoq00520
Organism: Sphaerospermopsis torques-reginae (Prokaryotes > Bacteria > Cyanobacteriota > Sphaerospermopsis)
Genes are placed on KEGG's reference pathway by orthology. The organism may not use every step.
Only part of this genome's gene assignments is listed here.
Class: Metabolism > Glycan biosynthesis and metabolism

[UDP-MurNAc biosynthesis, Fru-6P => UDP-MurNAc (module M00995, complete in this genome)]
(1) D-Fructose 6-phosphate => D-Glucosamine 6-phosphate. L-Glutamine + D-Fructose 6-phosphate <=> L-Glutamate + D-Glucosamine 6-phosphate (R00768, EC 2.6.1.16). Catalysed by glutamine---fructose-6-phosphate transaminase (isomerizing): glmS (K2F26_18230).
(2) D-Glucosamine 6-phosphate <=> alpha-D-Glucosamine 1-phosphate. alpha-D-Glucosamine 1-phosphate <=> D-Glucosamine 6-phosphate (R02060, EC 5.4.2.10). Catalysed by phosphoglucosamine mutase: glmM (K2F26_10515).
(3) alpha-D-Glucosamine 1-phosphate => N-Acetyl-alpha-D-glucosamine 1-phosphate. Acetyl-CoA + alpha-D-Glucosamine 1-phosphate <=> CoA + N-Acetyl-alpha-D-glucosamine 1-phosphate (R05332, EC 2.3.1.157). Catalysed by bifunctional UDP-N-acetylglucosamine pyrophosphorylase / glucosamine-1-phosphate N-acetyltransferase: glmU (K2F26_06775).
(4) N-Acetyl-alpha-D-glucosamine 1-phosphate => UDP-N-acetyl-alpha-D-glucosamine. UTP + N-Acetyl-alpha-D-glucosamine 1-phosphate <=> Diphosphate + UDP-N-acetyl-alpha-D-glucosamine (R00416, EC 2.7.7.23). Catalysed by bifunctional UDP-N-acetylglucosamine pyrophosphorylase / glucosamine-1-phosphate N-acetyltransferase: glmU.
(5) UDP-N-acetyl-alpha-D-glucosamine => UDP-N-acetyl-3-(1-carboxyvinyl)-D-glucosamine. Phosphoenolpyruvate + UDP-N-acetyl-alpha-D-glucosamine <=> UDP-N-acetyl-3-(1-carboxyvinyl)-D-glucosamine + Orthophosphate (R00660, EC 2.5.1.7). Catalysed by UDP-N-acetylglucosamine 1-carboxyvinyltransferase: murA (K2F26_04280).
(6) UDP-N-acetyl-3-(1-carboxyvinyl)-D-glucosamine => UDP-N-acetylmuramate. UDP-N-acetylmuramate + NAD+ <=> UDP-N-acetyl-3-(1-carboxyvinyl)-D-glucosamine + NADH + H+ (R03191, EC 1.3.1.98). Catalysed by UDP-N-acetylmuramate dehydrogenase: murB (K2F26_13625). Alternatively: UDP-N-acetylmuramate + NADP+ <=> UDP-N-acetyl-3-(1-carboxyvinyl)-D-glucosamine + NADPH + H+ (R03192, EC 1.3.1.98). Catalysed by UDP-N-acetylmuramate dehydrogenase: murB.

[GDP-Man biosynthesis, Fru-6P => GDP-Man (module M01000, complete in this genome)]
(1) D-Fructose 6-phosphate <=> D-Mannose 6-phosphate. D-Mannose 6-phosphate <=> D-Fructose 6-phosphate (R00772, EC 5.3.1.8). Catalysed by mannose-6-phosphate isomerase: K2F26_08245, K2F26_14315.
(2) D-Mannose 6-phosphate <=> D-Mannose 1-phosphate (R01818, EC 5.4.2.8). Catalysed by mannose-1-phosphate guanylyltransferase / phosphomannomutase: K2F26_10990.
(3) D-Mannose 1-phosphate <=> GDP-mannose. GTP + D-Mannose 1-phosphate <=> Diphosphate + GDP-mannose (R00885, EC 2.7.7.13). Catalysed by mannose-1-phosphate guanylyltransferase: K2F26_22005; mannose-1-phosphate guanylyltransferase: K2F26_19160; mannose-1-phosphate guanylyltransferase / phosphomannomutase: K2F26_10990.

[UDP-Xyl/L-Ara biosynthesis, UDP-Glc => UDP-Xyl => UDP-L-Ala (module M00997, partly present)]
(1) UDP-glucose => UDP-glucuronate. UDP-glucose + H2O + 2 NAD+ <=> UDP-glucuronate + 2 NADH + 2 H+ (R00286, EC 1.1.1.22). Catalysed by UDPglucose 6-dehydrogenase: K2F26_12945.
(2) UDP-glucuronate => UDP-D-xylose. UDP-glucuronate <=> UDP-D-xylose + CO2 (R01384, EC 4.1.1.35). Catalysed by UDP-glucuronate decarboxylase: K2F26_12940.
(3) UDP-D-xylose <=> UDP-L-arabinose. Reaction R01473.

[Further reactions]
* 1,6-Anhydro-N-acetyl-beta-muramate => N-Acetylmuramic acid 6-phosphate. ATP + 1,6-Anhydro-N-acetyl-beta-muramate + H2O <=> ADP + N-Acetylmuramic acid 6-phosphate (R12755, EC 2.7.1.170). Catalysed by anhydro-N-acetylmuramic acid kinase: K2F26_06085.
* alpha-D-Glucose => alpha-D-Glucose 6-phosphate. ATP + alpha-D-Glucose <=> ADP + alpha-D-Glucose 6-phosphate (R01786, EC 2.7.1.2). Catalysed by glucokinase: K2F26_19905; glucokinase: K2F26_17805, K2F26_24145.
* UDP-glucose <=> UDP-alpha-D-galactose (R00291, EC 5.1.3.2). Catalysed by UDP-glucose 4-epimerase: galE (K2F26_22610).
* D-Glucosamine 6-phosphate => D-Fructose 6-phosphate. D-Glucosamine 6-phosphate + H2O <=> D-Fructose 6-phosphate + Ammonia (R00765, EC 3.5.99.6). Catalysed by glucosamine-6-phosphate deaminase: K2F26_01345.
* UDP-N-acetyl-alpha-D-glucosamine <=> UDP-N-acetyl-D-mannosamine (R00420, EC 5.1.3.14). Catalysed by UDP-N-acetylglucosamine 2-epimerase (non-hydrolysing): wecB (K2F26_14695).
* N-Acetyl-D-mannosamine 6-phosphate <=> N-Acetyl-D-glucosamine 6-phosphate. N-Acetyl-D-glucosamine 6-phosphate <=> N-Acetyl-D-mannosamine 6-phosphate (R02087, EC 5.1.3.9). Catalysed by N-acylglucosamine-6-phosphate 2-epimerase: K2F26_04625.
* N-Acetyl-D-glucosamine 6-phosphate => D-Glucosamine 6-phosphate. N-Acetyl-D-glucosamine 6-phosphate + H2O <=> D-Glucosamine 6-phosphate + Acetate (R02059, EC 3.5.1.25). Catalysed by N-acetylglucosamine-6-phosphate deacetylase: nagA (K2F26_21315).
* Chitobiose => N-Acetyl-D-glucosamine. Chitobiose + H2O <=> 2 N-Acetyl-D-glucosamine (R00022, EC 3.2.1.52). Catalysed by beta-N-acetylhexosaminidase: nagZ (K2F26_13970).
* N-Acetylmuramic acid 6-phosphate <=> N-Acetyl-D-glucosamine 6-phosphate. (R)-Lactate + N-Acetyl-D-glucosamine 6-phosphate <=> N-Acetylmuramic acid 6-phosphate + H2O (R08555, EC 4.2.1.126). Catalysed by N-acetylmuramic acid 6-phosphate etherase: murQ (K2F26_05260).
* alpha-D-Glucose 6-phosphate <=> beta-D-Fructose 6-phosphate (R02740, EC 5.3.1.9). Catalysed by glucose-6-phosphate isomerase: K2F26_09020.
* alpha-D-Glucose 6-phosphate <=> D-Fructose 6-phosphate (R13199, EC 5.3.1.9). Catalysed by glucose-6-phosphate isomerase: K2F26_09020.
* D-Glucose 1-phosphate <=> ADP-glucose. ATP + D-Glucose 1-phosphate <=> Diphosphate + ADP-glucose (R00948, EC 2.7.7.27). Catalysed by glucose-1-phosphate adenylyltransferase: K2F26_05495.
* D-Glucose 1-phosphate <=> CDP-glucose. CTP + D-Glucose 1-phosphate <=> Diphosphate + CDP-glucose (R00956, EC 2.7.7.33). Catalysed by glucose-1-phosphate cytidylyltransferase: rfbF (K2F26_10745).
* D-Glucose 1-phosphate => dTDP-glucose. dTTP + D-Glucose 1-phosphate <=> Diphosphate + dTDP-glucose (R02328, EC 2.7.7.24). Catalysed by glucose-1-phosphate thymidylyltransferase: rfbA (K2F26_07960).
* UDP-glucose => UDP-6-sulfoquinovose. UDP-glucose + Sulfite <=> UDP-6-sulfoquinovose + H2O (R05775, EC 3.13.1.1). Catalysed by UDP-sulfoquinovose synthase: K2F26_07445.
* D-Fructose => D-Fructose 6-phosphate. ATP + D-Fructose <=> ADP + D-Fructose 6-phosphate (R00760, EC 2.7.1.4). Catalysed by fructokinase: K2F26_16605.

[Modules complete in this genome]
* UDP-GlcNAc biosynthesis, prokaryotes, Fru-6P => UDP-GlcNAc (M00909)
* UDP-MurNAc biosynthesis, Fru-6P => UDP-MurNAc (M00995)
* GDP-Man biosynthesis, Fru-6P => GDP-Man (M01000)
